D-serine degradation

Organism: Dianthus caryophyllus
Source: CarnationCyc enzyme list, placed on PMN pathways by enzyme name (computationally predicted pathway/genome database)

Identifier: PWY0-1535
Pathway class: D-Amino Acid Degradation
Part of: D-serine metabolism
Linked pathways: D-serine -> serine racemization
Evidence in the reference record: experimental

Reaction steps:
1. D-serine => 2-aminoprop-2-enoate + H2O (RXN-15581)
   enzyme: D-serine ammonia-lyase (pyruvate-forming), encoded by DCA57352, DCA15780
2. 2-aminoprop-2-enoate => 2-iminopropanoate (RXN-15124; spontaneous)
3. 2-iminopropanoate + H2O => pyruvate + ammonium (EC 3.5.99.10; RXN-15127; spontaneous)
   enzyme: 2-iminopropanoate deaminase, encoded by DCA53892

Genes (3): DCA57352, DCA15780, DCA53892
